One subsystem of Gut microbiome atlas model msp_0489, a genome-scale metabolic model of unclassified Blautia (metagenomic species pangenome msp_0489): 11 reactions.
The model file names no subsystems; reactions are grouped by the subsystem or pathway that their identifiers have in BiGG, VMH, KEGG or MetaCyc, so a group may be only a fragment of its pathway.

reaction | equation | compartment | EC | gene rule | PMID
Glycerol:NAD+ oxidoreductase | NADH + H+ + D-Glyceraldehyde -> NAD + Glycerol | cytosol | 1.1.1.1, 1.1.1.2, 1.1.1.21, 1.1.1.72 | - | -
ATP:glycerol 3-phosphotransferase | ATP + Glycerol -> ADP + Glycerol-3-phosphate | cytosol | 2.7.1.30 | - | -
acyl-CoA:sn-glycerol-3-phosphate 1-O-acyltransferase | Glycerol-3-phosphate + Acyl-CoA -> CoA + 1-Acyl-sn-glycerol 3-phosphate | cytosol | 2.3.1.15 | - | -
1-acylglycerol-3-phosphate O-acyltransferase | 1-Acyl-sn-glycerol 3-phosphate + Acyl-CoA -> CoA + 1,2-diacyl-sn-glycerol 3-phosphate | cytosol | 2.3.1.51 | - | -
Glycerol:NADP+ 2-oxidoreductase | NADPH + H+ + Glycerone -> NADP + Glycerol | cytosol | 1.1.1.156 | - | -
Glycerol:NADP+ oxidoreductase | NADPH + H+ + D-Glyceraldehyde -> NADP + Glycerol | cytosol | 1.1.1.1, 1.1.1.2, 1.1.1.21, 1.1.1.72 | - | -
Glycerol-ester acylhydrolase | H2O + Glyceride -> Carboxylic acid + H+ + Glycerol | cytosol | 3.1.1.23, 3.1.1.79 | - | -
D-Glyceraldehyde:NAD+ oxidoreductase | H2O + NAD + D-Glyceraldehyde -> NADH + 2 H+ + Glycerate | cytosol | 1.2.1.3 | - | -
Phosphatidylglycerol:membrane-derived-oligosaccharide-D-glucose | Phosphatidylglycerol + Diglucosyl-diacylglycerol <-> 1,2-Diacyl-sn-glycerol + Glycerophosphoglycoglycerolipid | cytosol | 2.7.8.20 | - | -
ATP:1,2-diacylglycerol 3-phosphotransferase | ATP + 1,2-Diacyl-sn-glycerol -> ADP + 1,2-diacyl-sn-glycerol 3-phosphate | cytosol | 2.7.1.107 | - | -
Digalactosyl-diacylglycerol galactohydrolase | H2O + DGDG -> Galactose + MGDG | cytosol | 3.2.1.22 | - | -

Subsystem: Glycerolipid metabolism